Phytohormone action > ethylene > biosynthesis > 1-aminocyclopropane-1-carboxylate (ACC) synthase
Ceratophyllum demersum, MapMan bin assignment (PLAZA 5.0)

Identifier: 11.5.1.1
Parent bin: Phytohormone action > ethylene > biosynthesis

Genes assigned to this bin (2):
- CDE04G0458
- CDE02G3375
